FAD biosynthesis in Gluconacetobacter liquefaciens

Class: Cofactor biosynthesis. Proteins placed by automatic annotation (unreviewed entries).

Sub-pathway: FAD from FMN
Step 1 of 1: FAD synthase (EC 2.7.7.2); riboflavin kinase (EC 2.7.1.26). Genes: C7453_102259 (A0A370G8C5)
  FMN + ATP + H(+) = FAD + diphosphate [RHEA:17237]
  riboflavin + ATP = FMN + ADP + H(+) [RHEA:14357]
